Triacylglycerol biosynthesis in Nonomuraea aridisoli

Class: Glycerolipid metabolism. Proteins placed by automatic annotation (unreviewed entries).

Member: diacylglycerol O-acyltransferase (EC 2.3.1.20). Genes: C1J01_39960 (A0A2W2DBY8), C1J01_45870 (A0A2W2E1S3), C1J01_41730 (A0A2W2E4N0)
  an acyl-CoA + a 1,2-diacyl-sn-glycerol = a triacyl-sn-glycerol + CoA [RHEA:10868]
